Lipoprotein biosynthesis (signal peptide cleavage) in Halorhodospira halophila SL1

Class: Protein modification. Proteins placed by automatic annotation (unreviewed entries).

Other members. Genes: lspA (Hhal_1835, A1WY37)
